Glycerophospholipid metabolism in Amnibacterium flavum

Class: Membrane lipid metabolism. Proteins placed by automatic annotation (unreviewed entries).

Member: glycerol-3-phosphate dehydrogenase [NAD(P)(+)] (EC 1.1.1.94); glycerol-3-phosphate dehydrogenase (NAD(+)) (EC 1.1.1.8). Genes: gpsA (DDQ50_06245, A0A2V1HTY8)
  sn-glycerol 3-phosphate + NAD(+) = dihydroxyacetone phosphate + NADH + H(+) [RHEA:11092]
  sn-glycerol 3-phosphate + NADP(+) = dihydroxyacetone phosphate + NADPH + H(+) [RHEA:11096]
